L-lysine biosynthesis via DAP pathway in Paraburkholderia rhizosphaerae

Class: Amino-acid biosynthesis. Proteins placed by automatic annotation (unreviewed entries).

Sub-pathway: (S)-tetrahydrodipicolinate from L-aspartate
Step 1 of 4: aspartate kinase (EC 2.7.2.4). Genes: BX592_11519 (A0A4R8LKK1)
  L-aspartate + ATP = 4-phospho-L-aspartate + ADP [RHEA:23776]
Step 2 of 4: aspartate-semialdehyde dehydrogenase (EC 1.2.1.11). Genes: asd (BX592_1025, A0A4V3HFL6)
  L-aspartate 4-semialdehyde + phosphate + NADP(+) = 4-phospho-L-aspartate + NADPH + H(+) [RHEA:24284]
Step 3 of 4: 4-hydroxy-tetrahydrodipicolinate synthase (EC 4.3.3.7). Genes: dapA (BX592_11561, A0A4R8LKP8), dapA (BX592_113196, A0A4R8LMJ9)
  L-aspartate 4-semialdehyde + pyruvate = (2S,4S)-4-hydroxy-2,3,4,5-tetrahydrodipicolinate + H2O + H(+) [RHEA:34171]
Step 4 of 4: 4-hydroxy-tetrahydrodipicolinate reductase (EC 1.17.1.8). Genes: dapB (BX592_10998, A0A4R8LS16)
  (S)-2,3,4,5-tetrahydrodipicolinate + NAD(+) + H2O = (2S,4S)-4-hydroxy-2,3,4,5-tetrahydrodipicolinate + NADH + H(+) [RHEA:35323]
  (S)-2,3,4,5-tetrahydrodipicolinate + NADP(+) + H2O = (2S,4S)-4-hydroxy-2,3,4,5-tetrahydrodipicolinate + NADPH + H(+) [RHEA:35331]

Sub-pathway: LL-2,6-diaminopimelate from (S)-tetrahydrodipicolinate (succinylase route)
Step 1 of 3: 2,3,4,5-tetrahydropyridine-2,6-dicarboxylate N-succinyltransferase (EC 2.3.1.117). Genes: dapD (BX592_12373, A0A4R8LG68)
  (S)-2,3,4,5-tetrahydrodipicolinate + succinyl-CoA + H2O = (S)-2-succinylamino-6-oxoheptanedioate + CoA [RHEA:17325]
Step 3 of 3: succinyl-diaminopimelate desuccinylase (EC 3.5.1.18). Genes: dapE (BX592_12375, A0A4R8LIP2)
  N-succinyl-(2S,6S)-2,6-diaminopimelate + H2O = (2S,6S)-2,6-diaminopimelate + succinate [RHEA:22608]

Sub-pathway: DL-2,6-diaminopimelate from LL-2,6-diaminopimelate
Step 1 of 1: diaminopimelate epimerase (EC 5.1.1.7). Genes: dapF (BX592_110104, A0A4V3HEP9)
  (2S,6S)-2,6-diaminopimelate = meso-2,6-diaminopimelate [RHEA:15393]

Sub-pathway: L-lysine from DL-2,6-diaminopimelate
Step 1 of 1: diaminopimelate decarboxylase (EC 4.1.1.20). Genes: lysA (BX592_1274, A0A4R8LC95)
  meso-2,6-diaminopimelate + H(+) = L-lysine + CO2 [RHEA:15101]
